Target: A6ISB1
Organism: Rattus norvegicus (translated from human by orthology)
Evidence: text mining, prediction, high-throughput screens or automatic expansion of pathway diagrams; not curated as such by hand
Identifier: A6ISB1

Text-mined or predicted regulation:
- E2f4 regulates transcription of A6ISB1 [ARACNe-GTEx, PAZAR, DoRothEA confidence D; PMID 21247883]
- Transcription factors without a cited paper, each regulates transcription of A6ISB1: A0A8I5ZJF5, A6HL66 [ReMap, DoRothEA confidence D]; A0A8I5ZMQ8, Egr1, Ets1, Mitf, Tfap2c, Zfp263 [PAZAR, DoRothEA confidence D]